L-homocysteine biosynthesis in Nannizzia gypsea CBS 118893

Class: Amino-acid biosynthesis. Proteins placed by automatic annotation (unreviewed entries).

Sub-pathway: L-homocysteine from S-adenosyl-L-homocysteine
Step 1 of 1: adenosylhomocysteinase (EC 3.13.2.1). Genes: MGYG_06671 (E4V0W0)
  S-adenosyl-L-homocysteine + H2O = L-homocysteine + adenosine [RHEA:21708]
